Organism: Paucihalobacter ruber. Proteins placed by automatic annotation (unreviewed entries).

Sub-pathway: N-formimidoyl-L-glutamate from L-histidine
Step 1 of 3: histidine ammonia-lyase (EC 4.3.1.3). Genes: hutH (FJ651_15165, A0A506PEN3)
  L-histidine = trans-urocanate + NH4(+) [RHEA:21232]
Step 2 of 3: urocanate hydratase (EC 4.2.1.49). Genes: FJ651_14455 (A0A506PEK1)
  4-imidazolone-5-propanoate = trans-urocanate + H2O [RHEA:13101]
Step 3 of 3: imidazolonepropionase (EC 3.5.2.7). Genes: hutI (FJ651_12665, A0A506PFN0)
  4-imidazolone-5-propanoate + H2O = N-formimidoyl-L-glutamate [RHEA:23660]

Pathway: L-histidine degradation into L-glutamate (amino-acid degradation) in Paucihalobacter ruber.
